One subsystem of iMM1865 (Mouse-GEM), a genome-scale metabolic model of Mus musculus: 41 reactions and 23 genes.

- Proton + Nicotinamide Adenine Dinucleotide Phosphate - Reduced + L-Arabinose => Nicotinamide Adenine Dinucleotide Phosphate + L-Arabinitol in the cytoplasm. Arabinose reductase (EC 1.1.1.2, 1.1.1.21), encoded by Akr1a1 or Akr7a5 or Akr1b1.
- Nicotinamide Adenine Dinucleotide + L-Arabinitol <=> Proton + Nicotinamide Adenine Dinucleotide - Reduced + L-Xylulose in the cytoplasm. L-arabinitol 4-dehydrogenase (EC 1.1.1.12), no gene assigned.
- Proton + 3-Dehydro-L-Gulonate <=> Carbon Dioxide + L-Xylulose in the cytoplasm. Dehydro-L-gulonate decarboxylase (EC 4.1.1.34), no gene assigned.
- Proton + Nicotinamide Adenine Dinucleotide Phosphate - Reduced + L-Xylulose <=> Nicotinamide Adenine Dinucleotide Phosphate + Xylitol in the cytoplasm. Xylulose reductase (EC 1.1.1.10), encoded by Dcxr.
- Nicotinamide Adenine Dinucleotide + Xylitol <=> Proton + Nicotinamide Adenine Dinucleotide - Reduced + D-Xylulose in the cytoplasm. Xylitol dehydrogenase  D xyulose forming (EC 1.1.1.14, 1.1.1.9), no gene assigned.
- Adenosine Triphosphate + D-Xylulose => Adenosine Diphosphate + Proton + D-Xylulose 5-Phosphate in the cytoplasm. Xylulokinase (EC 2.7.1.17), encoded by Xylb.
- 2 D-Ribulose 5-Phosphate <=> 2 D-Xylulose 5-Phosphate in the cytoplasm. Ribulose 5-Phosphate 3-Epimerase, encoded by Rpe.
- D-Ribulose 5-Phosphate <=> D-Xylulose 5-Phosphate in the cytoplasm. Ribulose 5-phosphate 3-epimerase (EC 5.1.3.1), encoded by Rpe.
- D-Xylulose 5-Phosphate + Alpha-D-Ribose 5-Phosphate <=> Glyceraldehyde 3-Phosphate + Sedoheptulose 7-Phosphate in the cytoplasm. Transketolase (EC 2.2.1.1), encoded by Tkt or Tktl2 or Tktl1.
- Glyceraldehyde 3-Phosphate + Sedoheptulose 7-Phosphate <=> D-Fructose 6-Phosphate + D-Erythrose 4-Phosphate in the cytoplasm. Transaldolase (EC 2.2.1.2), encoded by Taldo1.
- D-Xylulose 5-Phosphate + D-Erythrose 4-Phosphate <=> Glyceraldehyde 3-Phosphate + D-Fructose 6-Phosphate in the cytoplasm. Transketolase (EC 2.2.1.1), encoded by Tkt or Tktl2 or Tktl1.
- Nicotinamide Adenine Dinucleotide + Xylitol <=> Proton + Nicotinamide Adenine Dinucleotide - Reduced + L-Xylulose in the cytoplasm. Xylitol:NAD oxidoreductase Pentose and glucuronate interconversions EC:1.1.1.15 (EC 1.1.1.10, 1.1.1.14), no gene assigned.
- Nicotinamide Adenine Dinucleotide + D-Arabitol <=> Proton + Nicotinamide Adenine Dinucleotide - Reduced + L-Xylulose in the cytoplasm. L-Arabinitol 4-Dehydrogenase, no gene assigned.
- Proton + Nicotinamide Adenine Dinucleotide Phosphate - Reduced + Aldehydo-D-Xylose <=> Nicotinamide Adenine Dinucleotide Phosphate + Xylitol in the cytoplasm. Xylose reductase (EC 1.1.1.21, 1.1.1.307), encoded by Akr1b1 or Akr1b8.
- Nicotinamide Adenine Dinucleotide + D-Glucose 6-Phosphate <=> Proton + Nicotinamide Adenine Dinucleotide - Reduced + 6-Phospho-D-Glucono-1,5-Lactone in the endoplasmic_reticulum. Glucose-6-phosphate dehydrogenase, endoplasmic reticulum (EC 1.1.1.363, 1.1.1.388), encoded by H6pd.
- Nicotinamide Adenine Dinucleotide Phosphate + D-Glucose 6-Phosphate <=> Proton + Nicotinamide Adenine Dinucleotide Phosphate - Reduced + 6-Phospho-D-Glucono-1,5-Lactone in the endoplasmic_reticulum. Glucose 6 phosphate dehydrogenase  endoplasmic reticulum (EC 1.1.1.363, 1.1.1.49), encoded by H6pd or G6pdx.
- Water + 6-Phospho-D-Glucono-1,5-Lactone => Proton + 6-Phospho-D-Gluconate in the endoplasmic_reticulum. 6-phosphogluconolactonase, endoplasmic reticulum (EC 3.1.1.31), encoded by H6pd.
- Nicotinamide Adenine Dinucleotide Phosphate + 6-Phospho-D-Gluconate => Nicotinamide Adenine Dinucleotide Phosphate - Reduced + Carbon Dioxide + D-Ribulose 5-Phosphate in the endoplasmic_reticulum. Phosphogluconate dehydrogenase, endoplasmic reticulum (EC 1.1.1.351, 1.1.1.44), encoded by Pgd.
- Alpha-D-Ribose 5-Phosphate <=> D-Ribulose 5-Phosphate in the endoplasmic_reticulum. D-Ribose-5-phosphate ketol-isomerase Pentose phosphate pathway EC:5.3.1.6, encoded by Rpia.
- Nicotinamide Adenine Dinucleotide + L-Gulonate <=> Proton + Nicotinamide Adenine Dinucleotide - Reduced + 3-Dehydro-L-Gulonate in the cytoplasm. L-gulonate 3-dehydrogenase (EC 1.1.1.45), no gene assigned.
- Proton + Nicotinamide Adenine Dinucleotide Phosphate - Reduced + D-Glucuronate <=> Nicotinamide Adenine Dinucleotide Phosphate + L-Gulonate in the endoplasmic_reticulum. Gulonate dehydrogenase, endoplasmic reticulum (EC 1.1.1.19, 1.1.1.2), no gene assigned.
- Adenosine Triphosphate + D-Ribulose => Adenosine Diphosphate + Proton + D-Ribulose 5-Phosphate in the cytoplasm. D-ribulokinase (D-ribulose) (EC 2.7.1.16, 2.7.1.47), encoded by Rbks.
- Alpha-D-Ribose 5-Phosphate <=> D-Ribulose 5-Phosphate in the cytoplasm. Ribose-5-phosphate isomerase (EC 5.3.1.6), encoded by Rpia.
- Water + Uridine-5'-Diphosphate-Glucuronate => 2 Proton + D-Glucuronate 1-Phosphate + Uridine-5'-Monophosphate in the cytoplasm. UDPglucuronate uridine-monophosphohydrolase, no gene assigned.
- Water + D-Glucuronate 1-Phosphate => Orthophosphate + D-Glucuronate in the cytoplasm. Glucuronate 1-phosphate phosphatase, no gene assigned.
- Water + Uridine-5'-Diphosphate-Glucuronate => Proton + Uridine Diphosphate + D-Glucuronate in the cytoplasm. UDP-glucuronate glucuronohydrolase (EC 2.4.1.17), no gene assigned.
- Proton + Nicotinamide Adenine Dinucleotide - Reduced + D-Ribose <=> Nicotinamide Adenine Dinucleotide + D-Ribitol in the cytoplasm. Ribitol:NAD+ 2-oxidoreductase Pentose and glucuronate interconversions EC:1.1.1.56 (EC 1.1.1.21), no gene assigned.
- Adenosine Triphosphate + D-Gluconate <=> Adenosine Diphosphate + Proton + 6-Phospho-D-Gluconate in the cytoplasm. Gluconokinase (EC 2.7.1.12), no gene assigned.
- 3 Nicotinamide Adenine Dinucleotide Phosphate + 3 6-Phospho-D-Gluconate => 3 Nicotinamide Adenine Dinucleotide Phosphate - Reduced + 3 Carbon Dioxide + 3 D-Ribulose 5-Phosphate in the cytoplasm. Phosphogluconate Dehydrogenase, encoded by Pgd.
- Nicotinamide Adenine Dinucleotide Phosphate + 6-Phospho-D-Gluconate => Nicotinamide Adenine Dinucleotide Phosphate - Reduced + Carbon Dioxide + D-Ribulose 5-Phosphate in the cytoplasm. Phosphogluconate dehydrogenase (EC 1.1.1.351, 1.1.1.44), encoded by Pgd.
- 3 Nicotinamide Adenine Dinucleotide Phosphate + 3 D-Glucose 6-Phosphate => 3 Proton + 3 Nicotinamide Adenine Dinucleotide Phosphate - Reduced + 3 6-Phospho-D-Glucono-1,5-Lactone in the cytoplasm. Glucose 6-Phosphate Dehydrogenase, encoded by G6pdx.
- 3 Water + 3 6-Phospho-D-Glucono-1,5-Lactone => 3 Proton + 3 6-Phospho-D-Gluconate in the cytoplasm. 6-Phosphogluconolactonase, encoded by Pgls.
- Nicotinamide Adenine Dinucleotide Phosphate + D-Glucose 6-Phosphate <=> Proton + Nicotinamide Adenine Dinucleotide Phosphate - Reduced + 6-Phospho-D-Glucono-1,5-Lactone in the cytoplasm. Glucose 6-phosphate dehydrogenase (EC 1.1.1.363, 1.1.1.49), encoded by G6pdx.
- Water + 6-Phospho-D-Glucono-1,5-Lactone => Proton + 6-Phospho-D-Gluconate in the cytoplasm. 6-phosphogluconolactonase (EC 3.1.1.31), encoded by Pgls.
- Water + Glycyl-Phenylalanine <=> Glycine + L-Phenylalanine in the cytoplasm. Hydrolysis of glycylphenylalanine (EC 3.4.11.2), no gene assigned.
- Alpha-D-Ribose 1-Phosphate <=> Alpha-D-Ribose 5-Phosphate in the cytoplasm. Phosphopentomutase (EC 5.4.2.2, 5.4.2.7), encoded by Pgm1 or Pgm2.
- Adenosine Triphosphate + Alpha-D-Ribose 5-Phosphate => Proton + Adenosine Monophosphate + 5-Phospho-Alpha-D-Ribose 1-Diphosphate in the cytoplasm. Phosphoribosylpyrophosphate synthetase (EC 2.7.6.1), encoded by Prps1l1 or Prps1 or Prps2.
- 2-Deoxy-D-Ribose 1-Phosphate <=> 2-Deoxy-D-Ribose 5-Phosphate in the cytoplasm. Phosphopentomutase 2 (deoxyribose) (EC 5.4.2.7), encoded by Pgm2.
- 2-Deoxy-D-Ribose 5-Phosphate => Acetaldehyde + Glyceraldehyde 3-Phosphate in the cytoplasm. Deoxyribose-phosphate aldolase (EC 4.1.2.4), encoded by Dera.
- Adenosine Triphosphate + D-Ribose => Adenosine Diphosphate + Proton + Alpha-D-Ribose 5-Phosphate in the cytoplasm. Ribokinase (EC 2.7.1.15), encoded by Rbks.
- Adenosine Triphosphate + 2-Deoxy-D-Ribose => Adenosine Diphosphate + Proton + 2-Deoxy-D-Ribose 5-Phosphate in the cytoplasm. Deoxyribokinase (EC 2.7.1.15), encoded by Rbks.

Subsystem: Pentose phosphate pathway